One subsystem of EMBL GEMs Cucumibacter marinus DSM 18995, a genome-scale metabolic model of Cucumibacter marinus DSM 18995: 18 reactions and 23 genes.
The model file names no subsystems; reactions are grouped by the subsystem or pathway that their identifiers have in BiGG, VMH, KEGG or MetaCyc, so a group may be only a fragment of its pathway.

reaction | equation | compartment | EC | gene rule | PMID
Enolase | D-Glycerate 2-phosphate <=> H2O + Phosphoenolpyruvate | cytosol | 4.2.1.11 | WP_029039948.1 or WP_051332609.1 | -
Pyruvate kinase | ADP + H+ + Phosphoenolpyruvate => ATP + Pyruvate | cytosol | 2.7.1.40 | WP_029042596.1 or WP_029042743.1 | -
Fructose-bisphosphatase | D-Fructose 1,6-bisphosphate + H2O => D-Fructose 6-phosphate + Phosphate | cytosol | 3.1.3.11 | WP_029040193.1 | -
Glucose-6-phosphate isomerase | D-Glucose 6-phosphate <=> D-Fructose 6-phosphate | cytosol | 5.3.1.9 | WP_029040115.1 | -
Glycine-cleavage complex | NAD+ + Dihydrolipolprotein => H+ + NADH + Lipoylprotein | cytosol | 1.8.1.4 | WP_029041565.1 | -
Hexokinase (D-glucose:ATP) | ATP + D-Glucose => ADP + D-Glucose 6-phosphate + H+ | cytosol | 2.7.1.2 | WP_029040946.1 or WP_081691664.1 | -
PEPCK re | GTP + Oxaloacetate => CO2 + GDP + Phosphoenolpyruvate | cytosol | 4.1.1.32 | WP_029042268.1 | -
Phosphoglycerate mutase | D-Glycerate 2-phosphate <=> 3-Phospho-D-glycerate | cytosol | 5.4.2.12 | WP_029041008.1 or WP_029041378.1 or WP_029041767.1 or WP_029041975.1 | -
Phosphoglycerate kinase | 3-Phospho-D-glycerate + ATP <=> 3-Phospho-D-glyceroyl phosphate + ADP | cytosol | 2.7.2.3 | WP_029040312.1 | -
Glyceraldehyde-3-phosphate dehydrogenase | Glyceraldehyde 3-phosphate + NAD+ + Phosphate <=> 3-Phospho-D-glyceroyl phosphate + H+ + NADH | cytosol | 1.2.1.59 | WP_029040314.1 | -
Glyceraldehyde-3-phosphate dehydrogenase (NAD(P)+) (phosphorylating) | 3-Phospho-D-glyceroyl phosphate + H+ + NADPH => Glyceraldehyde 3-phosphate + NADP+ + Phosphate | cytosol | 1.2.1.59 | WP_029040314.1 | -
Triose-phosphate isomerase | Dihydroxyacetone phosphate <=> Glyceraldehyde 3-phosphate | cytosol | 5.3.1.1 | WP_029039955.1 or WP_029040312.1 | -
1,4-alpha-glucan branching enzyme (glycogen -> bglycogen) | Glycogen => Branching glycogen | cytosol | 2.4.1.18 | WP_029040739.1 | -
Glycogen phosphorylase | Branching glycogen + Phosphate => D-Glucose 1-phosphate | cytosol | 2.4.1.1 | WP_029040738.1 | -
Glucose-1-phosphate adenylyltransferase | ATP + D-Glucose 1-phosphate + H+ => ADPglucose + Diphosphate | cytosol | 2.7.7.27 | WP_029040740.1 or WP_029042551.1 | -
Glycogen synthase (ADPGlc) | ADPglucose => ADP + Glycogen + H+ | cytosol | 2.4.1.21 | WP_035871540.1 | -
Glycogen phosphorylase | Glycogen + Phosphate => D-Glucose 1-phosphate | cytosol | - | WP_029040738.1 or WP_029040739.1 | -
Glycogen debranching enzyme (bglycogen -> glycogen) | Branching glycogen => Glycogen | cytosol | 2.4.1.18 | WP_051332347.1 | -

Subsystem: Glycolysis / Gluconeogenesis